UMP biosynthesis via de novo pathway in Pedobacter nyackensis

Class: Pyrimidine metabolism. Proteins placed by automatic annotation (unreviewed entries).

Sub-pathway: (S)-dihydroorotate from bicarbonate
Step 1 of 3: carbamoyl-phosphate synthase (glutamine-hydrolyzing) (EC 6.3.5.5); glutaminase (EC 3.5.1.2). Genes: carA (SAMN04488101_116102, A0A1W2EV28)
  hydrogencarbonate + L-glutamine + 2 ATP + H2O = carbamoyl phosphate + L-glutamate + 2 ADP + phosphate + 2 H(+) [RHEA:18633]
  L-glutamine + H2O = L-glutamate + NH4(+) [RHEA:15889]
Step 2 of 3: aspartate carbamoyltransferase (EC 2.1.3.2). Genes: pyrB (SAMN04488101_10112, A0A1W1ZSX3)
  carbamoyl phosphate + L-aspartate = N-carbamoyl-L-aspartate + phosphate + H(+) [RHEA:20013]

Sub-pathway: orotate from (S)-dihydroorotate (quinone route)
Step 1 of 1: dihydroorotate dehydrogenase (quinone) (EC 1.3.5.2). Genes: pyrD (SAMN04488101_101245, A0A1W2A1G0)
  (S)-dihydroorotate + a quinone = orotate + a quinol [RHEA:30187]

Sub-pathway: UMP from orotate
Step 1 of 2: orotate phosphoribosyltransferase (EC 2.4.2.10). Genes: pyrE (SAMN04488101_101592, A0A1W2AGI4)
  orotidine 5'-phosphate + diphosphate = orotate + 5-phospho-alpha-D-ribose 1-diphosphate [RHEA:10380]
Step 2 of 2: orotidine-5'-phosphate decarboxylase (EC 4.1.1.23). Genes: SAMN04488101_107178 (A0A1W2DLV6)
  orotidine 5'-phosphate + H(+) = UMP + CO2 [RHEA:11596]
